Alanine, aspartate and glutamate metabolism in Gloeocapsa sp. PCC 7428
Subsystem of Path2Models BMID000000142533, a genome-scale metabolic model of Gloeocapsa sp. PCC 7428. It holds 28 reactions and 24 genes.
The model assigns no subsystems; reactions are grouped by the KEGG pathway of their KEGG reaction, so a group may be only a fragment of its pathway. Arrows are two-way because the pipeline did not curate directions.

reaction | equation | compartment | EC | gene rule | PMID
MNXR55597_i: 5-phosphoribosylamine:diphosphate phospho-alpha-D-ribosyltransferase (glutamate-amidating) | H2O + L-glutamine zwitterion + 5-phosphoribosyl diphosphate <=> diphosphate(3-) + 5-phosphonato-D-ribosylaminium(1-) + L-glutamate | intracellular | 2.4.2.14 | Glo7428_1814 | -
MNXR33037_i: hydrogen-carbonate:L-glutamine amido-ligase (ADP-forming, carbamate-phosphorylating) | H2O + 2 ATP + L-glutamine zwitterion + bicarbonate <=> 2 H(+) + carbamoyl phosphate(2-) + 2 ADP + L-glutamate + phosphate | intracellular | 6.3.5.5 | Glo7428_3640 or Glo7428_4652 | -
MNXR856_i: carbamoyl-phosphate:L-aspartate carbamoyltransferase | H(+) + N-carbamoyl-L-aspartate(2-) + phosphate <=> carbamoyl phosphate(2-) + L-aspartate(1-) | intracellular | 2.1.3.2 | Glo7428_2697 | -
MNXR54990_i: IMP:L-aspartate ligase (GDP-forming) | H(+) + IMP(2-) + L-aspartate(1-) + GTP <=> 2 H(+) + GDP(2-) + N(6)-(1,2-dicarboxylatoethyl)-AMP(4-) + phosphate | intracellular | 6.3.4.4 | Glo7428_3173 | -
MNXR514_i: N6-(1,2-dicarboxyethyl)AMP AMP-lyase (fumarate-forming) | AMP + fumarate(2-) <=> N(6)-(1,2-dicarboxylatoethyl)-AMP(4-) | intracellular | 4.3.2.2 | Glo7428_0534 | -
MNXR33036_i: L-aspartate:L-glutamine amido-ligase (AMP-forming) | H2O + ATP + L-glutamine zwitterion + L-aspartate(1-) <=> H(+) + diphosphate(3-) + AMP + L-asparagine zwitterion + L-glutamate | intracellular | 6.3.5.4 | Glo7428_3202 or Glo7428_3754 or Glo7428_4152 | -
MNXR842_i: L-Asparagine amidohydrolase | NH4(+) + L-aspartate(1-) <=> L-asparagine zwitterion + H2O | intracellular | 3.5.1.1, 3.5.1.38, 3.5.5.4 | Glo7428_3754 or Glo7428_4152 or Glo7428_3202 | -
MNXR844_i: L-aspartate:ammonia ligase (AMP-forming) | H(+) + diphosphate(3-) + AMP + L-asparagine zwitterion <=> NH4(+) + ATP + L-aspartate(1-) | intracellular | 6.3.1.1, 6.3.5.4 | Glo7428_3202 or Glo7428_3754 or Glo7428_4152 | -
MNXR863_i: L-Aspartic acid:oxygen oxidoreductase (deaminating) | H2O + dioxygen + L-aspartate(1-) <=> NH4(+) + hydrogen peroxide + oxaloacetate | intracellular | 1.4.3.15, 1.4.3.16, 1.4.3.2 | Glo7428_3866 | -
MNXR869_i: L-Aspartate ammonia-lyase | NH4(+) + fumarate(2-) <=> L-aspartate(1-) | intracellular | 3.5.1.38, 4.3.1.1 | Glo7428_1754 | -
MNXR32641_i: L-Aspartate:2-oxoglutarate aminotransferase | oxaloacetate + L-glutamate <=> 2-oxoglutarate + L-aspartate(1-) | intracellular | 2.6.1.1 | Glo7428_2154 | -
MNXR32818_i: L-glutamate:NAD+ oxidoreductase (deaminating) | H2O + NAD(+) + L-glutamate <=> H(+) + NADH(2-) + NH4(+) + 2-oxoglutarate | intracellular | 1.4.1.2, 1.4.1.3, 1.4.1.4 | Glo7428_1595 or Glo7428_2154 | -
MNXR33333_i: L-Glutamate:NADP+ oxidoreductase (deaminating) | H2O + NADP(+) + L-glutamate <=> H(+) + NH4(+) + 2-oxoglutarate + NADPH | intracellular | 1.4.1.13, 1.4.1.2, 1.4.1.3, 1.4.1.4 | Glo7428_1595 or Glo7428_2154 | -
MNXR31608_i: L-glutamate:NAD+ oxidoreductase (transaminating) | H(+) + NADH(2-) + 2-oxoglutarate + L-glutamine zwitterion <=> NAD(+) + 2 L-glutamate | intracellular | 1.4.1.14 | Glo7428_1595 or Glo7428_2154 or Glo7428_3202 | -
MNXR32767_i: L-Glutamate:ammonia ligase (ADP-forming) | H(+) + L-glutamine zwitterion + ADP + phosphate <=> NH4(+) + ATP + L-glutamate | intracellular | 6.3.1.2 | Glo7428_2478 or Glo7428_3065 or Glo7428_0900 or Glo7428_3291 | -
MNXR32746_i: L-Glutamine amidohydrolase | H2O + L-glutamine zwitterion <=> NH4(+) + L-glutamate | intracellular | 1.4.1.13, 1.4.7.1, 3.5.1.2, 3.5.1.38, 4.3.3.6, 6.3.5.4, 6.3.5.5 | Glo7428_0900 or Glo7428_3291 or Glo7428_2478 or Glo7428_3065 | -
MNXR32068_i: (S)-1-pyrroline-5-carboxylate:NAD+ oxidoreductase | 2 H2O + (S)-1-pyrroline-5-carboxylate + NAD(+) <=> H(+) + NADH(2-) + L-glutamate | intracellular | 1.5.1.-, 1.5.1.12 | Glo7428_3933 | -
MNXR32829_i: (S)-1-pyrroline-5-carboxylate:NADP+ oxidoreductase | 2 H2O + (S)-1-pyrroline-5-carboxylate + NADP(+) <=> H(+) + NADPH + L-glutamate | intracellular | 1.5.1.12 | Glo7428_3933 | -
MNXR37162_i: L-glutamine:D-fructose-6-phosphate isomerase (deaminating) | L-glutamine zwitterion + beta-D-fructofuranose 6-phosphate(2-) <=> 2-ammonio-2-deoxy-D-glucopyranose 6-phosphate(1-) + L-glutamate | intracellular | 2.6.1.16 | Glo7428_3229 | -
MNXR31609_i: L-Glutamate:NADP+ oxidoreductase (transaminating) | H(+) + 2-oxoglutarate + L-glutamine zwitterion + NADPH <=> NADP(+) + 2 L-glutamate | intracellular | 1.4.1.13 | Glo7428_1595 or Glo7428_2154 or Glo7428_3202 | -
MNXR32635_i: L-Alanine:2-oxoglutarate aminotransferase | pyruvate + L-glutamate <=> 2-oxoglutarate + L-alanine zwitterion | intracellular | 2.6.1.2 | Glo7428_2039 or Glo7428_4457 or Glo7428_2154 | -
MNXR574_i: L-Alanine:glyoxylate aminotransferase | pyruvate + glycine <=> L-alanine zwitterion + glyoxylate | intracellular | 2.6.1.44 | Glo7428_2039 or Glo7428_4457 | -
MNXR621_i: L-Alanine:NAD+ oxidoreductase (deaminating) | H2O + L-alanine zwitterion + NAD(+) <=> H(+) + NADH(2-) + NH4(+) + pyruvate | intracellular | 1.4.1.1 | Glo7428_4457 or Glo7428_2039 | -
MNXR4909_i: Succinate-semialdehyde:NAD+ oxidoreductase | 2 H(+) + NADH(2-) + succinate(2-) <=> 4-oxobutanoate + H2O + NAD(+) | intracellular | 1.2.1.16, 1.2.1.24 | Glo7428_2018 | -
MNXR4910_i: Succinate-semialdehyde:NADP+ oxidoreductase | 2 H(+) + succinate(2-) + NADPH <=> 4-oxobutanoate + H2O + NADP(+) | intracellular | 1.2.1.16, 1.2.1.79 | Glo7428_2018 | -
MNXR14595_i: L-alanine:oxaloacetate aminotransferase | pyruvate + L-aspartate(1-) <=> L-alanine zwitterion + oxaloacetate | intracellular | 2.6.1.12 | Glo7428_2039 or Glo7428_4457 | -
MNXR783_i: L-Citrulline:L-aspartate ligase (AMP-forming) | H(+) + diphosphate(3-) + AMP + (N(omega)-L-arginino)succinate(1-) <=> L-citrulline zwitterion + ATP + L-aspartate(1-) | intracellular | 6.3.4.5 | Glo7428_2929 | -
MNXR782_i: 2-(Nomega-L-arginino)succinate arginine-lyase (fumarate-forming) | L-argininium(1+) + fumarate(2-) <=> (N(omega)-L-arginino)succinate(1-) | intracellular | 4.3.2.1 | Glo7428_0834 | -